One subsystem of EMBL GEMs Pannonibacter phragmitetus 31801, a genome-scale metabolic model of Pannonibacter phragmitetus 31801: 75 reactions and 104 genes.
The model file names no subsystems; reactions are grouped by the subsystem or pathway that their identifiers have in BiGG, VMH, KEGG or MetaCyc, so a group may be only a fragment of its pathway.

1. 2 Phosphoglycolate transport inout via proton symport
   H+ [extracellular space] + 2-Phosphoglycolate [extracellular space] <=> 2-Phosphoglycolate [cytosol] + H+ [cytosol]

2. 3  AMP transport inout via proton symport
   3'-AMP [extracellular space] + H+ [extracellular space] <=> H+ [cytosol] + 3'-AMP [cytosol]

3. 3  CMP transport in via proton symport
   3'-cmp [extracellular space] + H+ [extracellular space] <=> H+ [cytosol] + 3'-cmp [cytosol]

4. Guanosine 3  phsophate transport inout via proton symport
   3'-GMP [extracellular space] + H+ [extracellular space] <=> H+ [cytosol] + 3'-GMP [cytosol]

5. 3  UMP transport in via proton symport
   3'-UMP [extracellular space] + H+ [extracellular space] <=> H+ [cytosol] + 3'-UMP [cytosol]

6. 4-hydroxy-L-threonine transport
   4-Hydroxy-L-threonine [extracellular space] <=> 4-Hydroxy-L-threonine [periplasm]
   Genes: WP_058899969.1

7. L-alanine transport via ABC system
   ATP [cytosol] + H2O [cytosol] + L-Alanine [extracellular space] => ADP [cytosol] + L-Alanine [cytosol] + H+ [cytosol] + Phosphate [cytosol]
   Genes: WP_019966668.1 and WP_058897956.1 and WP_058901058.1 and WP_082676008.1 and WP_099052084.1

8. Butanesulfonate transport via ABC system
   ATP [cytosol] + H2O [cytosol] + Butanesulfonate [extracellular space] => ADP [cytosol] + H+ [cytosol] + Phosphate [cytosol] + Butanesulfonate [cytosol]
   Genes: WP_058899761.1 and WP_058900463.1 and WP_058900725.1

9. Cadmium transport out via ABC system, EC 3.6.3.46
   ATP [cytosol] + Cadmium [cytosol] + H2O [cytosol] => ADP [cytosol] + H+ [cytosol] + Phosphate [cytosol] + Cadmium [extracellular space]
   Genes: WP_058899608.1

10. Cadminum transport out via antiport
   Cadmium [cytosol] + H+ [extracellular space] + Potassium [extracellular space] => H+ [cytosol] + Potassium [cytosol] + Cadmium [extracellular space]
   Genes: WP_037092233.1

11. Citrate transport in via Ni complex
   Citrate [extracellular space] + H+ [extracellular space] + Nickel [extracellular space] => Citrate [cytosol] + H+ [cytosol] + Nickel [cytosol]

12. Chromate transport out via proton antiport
   H+ [extracellular space] + Chromate [cytosol] => H+ [cytosol] + Chromate [extracellular space]
   Genes: WP_058900692.1 or WP_058901104.1

13. D-alanine transport via proton symport
   D-Alanine [extracellular space] + H+ [extracellular space] <=> D-Alanine [cytosol] + H+ [cytosol]
   Genes: WP_058899077.1

14. Dextrin transport in via proton symport
   H+ [extracellular space] + Dextrin [extracellular space] => H+ [cytosol] + Dextrin [cytosol]

15. Dihydroxyacetone transport via facilitated diffusion
   Dihydroxyacetone [extracellular space] <=> Dihydroxyacetone [cytosol]

16. 1-deoxy-d-xyluose transport
   1-deoxy-D-xylulose [extracellular space] <=> 1-deoxy-D-xylulose [periplasm]
   Genes: WP_058899969.1

17. Ethanesulfonate transport via ABC system
   ATP [cytosol] + H2O [cytosol] + Ethanesulfonate [extracellular space] => ADP [cytosol] + H+ [cytosol] + Phosphate [cytosol] + Ethanesulfonate [cytosol]
   Genes: WP_058899761.1 and WP_058900463.1 and WP_058900725.1

18. Iron (II) transport via ABC system
   ATP [cytosol] + H2O [cytosol] + Fe2+ [extracellular space] => ADP [cytosol] + Fe2+ [cytosol] + H+ [cytosol] + Phosphate [cytosol]
   Genes: WP_050473333.1 or (WP_058898842.1 and WP_058899218.1) or (WP_058899183.1 and WP_058899305.1 and WP_058899856.1)

19. Iron (III) transport via ABC system, EC 3.6.3.30
   ATP [cytosol] + H2O [cytosol] + Fe3+ [extracellular space] => ADP [cytosol] + Fe3+ [cytosol] + H+ [cytosol] + Phosphate [cytosol]
   Genes: WP_058898842.1 and WP_058899218.1

20. D-fructose transport via PEP:Pyr PTS
   Phosphoenolpyruvate [cytosol] + D-Fructose [extracellular space] => D-Fructose 1-phosphate [cytosol] + Pyruvate [cytosol]
   Genes: WP_050474443.1

21. D-galactonate transport via proton symport, reversible
   D-Galactonate [extracellular space] + H+ [extracellular space] <=> D-Galactonate [cytosol] + H+ [cytosol]

22. Galactarate transport in via proton symport
   H+ [extracellular space] + D Galactarate [extracellular space] => H+ [cytosol] + D Galactarate [cytosol]

23. D-glucose transport via ABC system, EC 3.6.3.17
   ATP [cytosol] + H2O [cytosol] + D-Glucose [extracellular space] => ADP [cytosol] + D-Glucose [cytosol] + H+ [cytosol] + Phosphate [cytosol]
   Genes: WP_019966439.1 and WP_026356113.1 and WP_058898290.1

24. L-glutamate transport via ABC system, EC 3.6.3.21
   ATP [cytosol] + H2O [cytosol] + L-Glutamate [extracellular space] => ADP [cytosol] + L-Glutamate [cytosol] + H+ [cytosol] + Phosphate [cytosol]
   Genes: WP_058900953.1 and WP_058901131.1

25. Glycine transport via ABC system
   ATP [cytosol] + H2O [cytosol] + Glycine [periplasm] => ADP [cytosol] + Glycine [cytosol] + H+ [cytosol] + Phosphate [cytosol]
   Genes: (WP_050471773.1 and WP_058900076.1 and WP_094462947.1 and WP_099052125.1) or (WP_055454970.1 and WP_058897957.1 and WP_058900946.1 and WP_058901129.1 and WP_099052175.1)

26. Glycine betaine transport via proton symport, reversible
   Glycine betaine [extracellular space] + H+ [extracellular space] <=> Glycine betaine [cytosol] + H+ [cytosol]
   Genes: WP_058900866.1

27. Sn-Glycerol 3-phosphate transport via ABC system, EC 3.6.3.20
   ATP [cytosol] + H2O [cytosol] + Glycerol 3-phosphate [extracellular space] => ADP [cytosol] + Glycerol 3-phosphate [cytosol] + H+ [cytosol] + Phosphate [cytosol]
   Genes: (WP_050473391.1 and WP_058898288.1 and WP_058898289.1 and WP_058898290.1) or (WP_058899716.1 and WP_058900027.1 and WP_058900759.1 and WP_058901037.1)

28. Hexadecanoate transport via proton symport
   H+ [periplasm] + Hexadecanoate (n-C16:0) [periplasm] => H+ [cytosol] + Hexadecanoate (n-C16:0) [cytosol]
   Genes: WP_058898497.1 or WP_058899403.1

29. Hexanesulfonate transport via ABC system
   ATP [cytosol] + H2O [cytosol] + Hexanesulfonate [extracellular space] => ADP [cytosol] + H+ [cytosol] + Phosphate [cytosol] + Hexanesulfonate [cytosol]
   Genes: WP_058899761.1 and WP_058900463.1 and WP_058900725.1

30. Mercury transport
   Hg2+ [extracellular space] <=> Hg2+ [cytosol]

31. L-isoleucine transport via ABC system
   ATP [cytosol] + H2O [cytosol] + L-Isoleucine [extracellular space] => ADP [cytosol] + H+ [cytosol] + L-Isoleucine [cytosol] + Phosphate [cytosol]
   Genes: WP_019966668.1 and WP_058897956.1 and WP_058901058.1 and WP_082676008.1 and WP_099052084.1

32. Inositol transport in via proton symport
   H+ [extracellular space] + Myo-Inositol [extracellular space] <=> H+ [cytosol] + Myo-Inositol [cytosol]

33. Isethionate transport via ABC system
   ATP [cytosol] + H2O [cytosol] + Isethionate [extracellular space] => ADP [cytosol] + H+ [cytosol] + Phosphate [cytosol] + Isethionate [cytosol]
   Genes: WP_058899761.1 and WP_058900463.1 and WP_058900725.1

34. Lactose transport via ABC system (import)
   ATP [cytosol] + H2O [cytosol] + Lactose [extracellular space] => ADP [cytosol] + H+ [cytosol] + Lactose [cytosol] + Phosphate [cytosol]
   Genes: WP_058899136.1 and WP_058899137.1 and WP_082675970.1

35. L-leucine transport via ABC system
   ATP [cytosol] + H2O [cytosol] + L-Leucine [extracellular space] => ADP [cytosol] + H+ [cytosol] + L-Leucine [cytosol] + Phosphate [cytosol]
   Genes: WP_019966668.1 and WP_058897956.1 and WP_058901058.1 and WP_082676008.1 and WP_099052084.1

36. L lysine transport out via proton antiport reversible
   L-Lysine [cytosol] + H+ [extracellular space] => H+ [cytosol] + L-Lysine [extracellular space]
   Genes: WP_058899065.1

37. D malate transport in via proton symport
   H+ [extracellular space] + D-Malate [extracellular space] => H+ [cytosol] + D-Malate [cytosol]

38. Maltose transport via ABC system, EC 3.6.3.19
   ATP [cytosol] + H2O [cytosol] + Maltose [extracellular space] => ADP [cytosol] + H+ [cytosol] + Maltose [cytosol] + Phosphate [cytosol]
   Genes: WP_019966439.1 and WP_026356113.1 and WP_058898290.1

39. MALTHPabc
   ATP [cytosol] + H2O [cytosol] + Maltoheptaose [extracellular space] => ADP [cytosol] + H+ [cytosol] + Maltoheptaose [cytosol] + Phosphate [cytosol]
   Genes: WP_019966439.1 and WP_026356113.1 and WP_058898290.1

40. Mannotriose transport via ABC transporter
   ATP [cytosol] + H2O [cytosol] + Mannotriose (beta-1,4) [extracellular space] => ADP [cytosol] + H+ [cytosol] + Phosphate [cytosol] + Mannotriose (beta-1,4) [cytosol]

41. L-methionine transport via ABC system
   ATP [cytosol] + H2O [cytosol] + L-Methionine [extracellular space] => ADP [cytosol] + H+ [cytosol] + L-Methionine [cytosol] + Phosphate [cytosol]
   Genes: WP_019966460.1 and WP_058899535.1 and WP_058899536.1

42. Magnesium transport in/out via permease (no H+)
   Magnesium [extracellular space] => Magnesium [cytosol]
   Genes: WP_058899644.1 or WP_082676066.1

43. Manganese transport via ABC system, EC 3.6.3.35
   ATP [cytosol] + H2O [cytosol] + Mn2+ [extracellular space] => ADP [cytosol] + H+ [cytosol] + Mn2+ [cytosol] + Phosphate [cytosol]
   Genes: WP_058898809.1 and WP_058898810.1 and WP_058898811.1 and WP_082676142.1

44. Manganese transport in via proton symport
   H+ [extracellular space] + Mn2+ [extracellular space] => H+ [cytosol] + Mn2+ [cytosol]
   Genes: WP_009452658.1

45. Methanesulfonate transport via ABC system
   ATP [cytosol] + H2O [cytosol] + Methanesulfonate [extracellular space] => ADP [cytosol] + H+ [cytosol] + Methanesulfonate [cytosol] + Phosphate [cytosol]
   Genes: WP_058899761.1 and WP_058900463.1 and WP_058900725.1

46. NADH: quinone oxidoreductas, NQR-type
   4 H+ [cytosol] + Sodium [cytosol] + NADH [cytosol] + Ubiquinone-8 [cytosol] => NAD+ [cytosol] + Ubiquinol-8 [cytosol] + 3 H+ [periplasm] + Sodium [periplasm]
   Genes: WP_050472829.1 and WP_050472832.1 and WP_058899598.1 and WP_058899599.1 and WP_058899600.1 and WP_058899601.1

47. Ammonia ireversible transport (periplasm)
   H+ [periplasm] + Ammonium [periplasm] => H+ [cytosol] + Ammonium [cytosol]
   Genes: WP_050474132.1

48. Nitrate transport in via proton symport
   H+ [extracellular space] + Nitrate [extracellular space] => H+ [cytosol] + Nitrate [cytosol]
   Genes: WP_058897784.1

49. Nitrate transport in via nitrite antiport
   Nitrite [cytosol] + Nitrate [extracellular space] => Nitrate [cytosol] + Nitrite [extracellular space]
   Genes: WP_050472225.1

50. O-antigen unit (O5) translocase
   H+ [periplasm] + Undecaprenyl diphosphate galactose-rhamnose-mannose-abequose-acetyl [cytosol] => H+ [cytosol] + Undecaprenyl diphosphate galactose-rhamnose-mannose-abequose-acetyl [periplasm]

51. O-antigen unit (O5) translocase
   Undecaprenyl diphosphate galactose-rhamnose-mannose-abequose-acetyl [periplasm] => Undecaprenyl diphosphate galactose-rhamnose-mannose-abequose-acetyl [extracellular space]

52. Pdima translocase
   Phthiocerol dimycocerosate A (Mtb) [cytosol] => Phthiocerol dimycocerosate A (Mtb) [extracellular space]

53. Phosphate transport via ABC system, EC 3.6.3.27
   ATP [cytosol] + H2O [cytosol] + Phosphate [extracellular space] => ADP [cytosol] + H+ [cytosol] + 2 Phosphate [cytosol]
   Genes: WP_050470871.1

54. Phosphate transport in/out via three Na+ symporter
   3 Sodium [extracellular space] + Phosphate [extracellular space] => 3 Sodium [cytosol] + Phosphate [cytosol]
   Genes: WP_058899489.1

55. Putrescine transport via ABC system, EC 3.6.3.31
   ATP [cytosol] + H2O [cytosol] + Putrescine [extracellular space] => ADP [cytosol] + H+ [cytosol] + Phosphate [cytosol] + Putrescine [cytosol]
   Genes: WP_050472072.1 and WP_050472074.1 and WP_050472260.1 and WP_058897900.1

56. Raffinose transport in via proton symport
   H+ [extracellular space] + Raffinose [extracellular space] => H+ [cytosol] + Raffinose [cytosol]

57. D-ribose transport via ABC system, EC 3.6.3.17
   ATP [cytosol] + H2O [cytosol] + D-Ribose [extracellular space] => ADP [cytosol] + H+ [cytosol] + Phosphate [cytosol] + D-Ribose [cytosol]
   Genes: (WP_019966439.1 and WP_026356113.1 and WP_058898290.1) or (WP_058898284.1 and WP_058898285.1 and WP_058898286.1 and WP_058898287.1)

58. L-rhamnose transport (ATP-dependent)
   ATP [cytosol] + H2O [cytosol] + L-Rhamnose [extracellular space] => ADP [cytosol] + H+ [cytosol] + Phosphate [cytosol] + L-Rhamnose [cytosol]
   Genes: WP_050472530.1 and WP_058898665.1 and WP_058898666.1 and WP_058900333.1 and WP_082675927.1

59. L-serine transport via ABC system (periplasm)
   ATP [cytosol] + H2O [cytosol] + L-Serine [periplasm] => ADP [cytosol] + H+ [cytosol] + Phosphate [cytosol] + L-Serine [cytosol]
   Genes: WP_055454970.1 and WP_058897957.1 and WP_058900946.1 and WP_058901129.1 and WP_099052175.1

60. SKMt2
   H+ [extracellular space] + Shikimate [extracellular space] <=> H+ [cytosol] + Shikimate [cytosol]
   Genes: WP_058898138.1

61. Sulfate transport in via proton symport
   H+ [extracellular space] + Sulfate [extracellular space] => H+ [cytosol] + Sulfate [cytosol]
   Genes: WP_058898372.1 or WP_058898817.1

62. Sulfur diffusion
   Sulfur [extracellular space] <=> Sulfur [cytosol]
   Genes: none (spontaneous)

63. Sucrose ABC transporter (periplasm)
   ATP [cytosol] + H2O [cytosol] + Sucrose [periplasm] => ADP [cytosol] + H+ [cytosol] + Phosphate [cytosol] + Sucrose [cytosol]
   Genes: WP_058897699.1 and WP_058897700.1 and WP_058897701.1 and WP_058899520.1

64. Sulfoacetate transport via ABC system
   ATP [cytosol] + H2O [cytosol] + Sulfoacetate [extracellular space] => ADP [cytosol] + H+ [cytosol] + Phosphate [cytosol] + Sulfoacetate [cytosol]
   Genes: WP_058899761.1 and WP_058900463.1 and WP_058900725.1

65. Sulfate transport via ABC system, EC 3.6.3.25
   ATP [cytosol] + H2O [cytosol] + Sulfate [extracellular space] => ADP [cytosol] + H+ [cytosol] + Phosphate [cytosol] + Sulfate [cytosol]
   Genes: WP_058898372.1 or (WP_019963628.1 and WP_058898177.1 and WP_058899532.1 and WP_099052076.1)

66. Tartrate/succinate antiporter
   Succinate [cytosol] + L-tartrate [extracellular space] <=> L-tartrate [cytosol] + Succinate [extracellular space]

67. Taurine transport via ABC system, EC 3.6.3.36
   ATP [cytosol] + H2O [cytosol] + Taurine [extracellular space] => ADP [cytosol] + H+ [cytosol] + Phosphate [cytosol] + Taurine [cytosol]
   Genes: WP_058899761.1 and WP_058900463.1 and WP_058900725.1

68. Thiamine transport via ABC system
   ATP [cytosol] + H2O [cytosol] + Thiamin [extracellular space] => ADP [cytosol] + H+ [cytosol] + Phosphate [cytosol] + Thiamin [cytosol]

69. Trehalose  transport via ABC system
   ATP [cytosol] + H2O [cytosol] + Trehalose [extracellular space] => ADP [cytosol] + H+ [cytosol] + Phosphate [cytosol] + Trehalose [cytosol]
   Genes: WP_019966439.1 and WP_026356113.1 and WP_058898290.1

70. Thiosulfate transport via ABC system, EC 3.6.3.25
   ATP [cytosol] + H2O [cytosol] + Thiosulfate [extracellular space] => ADP [cytosol] + H+ [cytosol] + Phosphate [cytosol] + Thiosulfate [cytosol]
   Genes: WP_058898372.1 or (WP_019963628.1 and WP_058898177.1 and WP_058899529.1 and WP_058899532.1) or (WP_019963628.1 and WP_058898177.1 and WP_058899532.1 and WP_099052076.1)

71. L-valine transport via ABC system
   ATP [cytosol] + H2O [cytosol] + L-Valine [extracellular space] => ADP [cytosol] + H+ [cytosol] + Phosphate [cytosol] + L-Valine [cytosol]
   Genes: WP_019966668.1 and WP_058897956.1 and WP_058901058.1 and WP_082676008.1 and WP_099052084.1

72. D-xylose transport via ABC system
   ATP [cytosol] + H2O [cytosol] + D-Xylose [extracellular space] => ADP [cytosol] + H+ [cytosol] + Phosphate [cytosol] + D-Xylose [cytosol]
   Genes: (WP_019966439.1 and WP_026356113.1 and WP_058898290.1) or (WP_050472347.1 and WP_050474814.1 and WP_058899108.1) or (WP_058898932.1 and WP_058899130.1 and WP_058899682.1) or (WP_050472530.1 and WP_058898665.1 and WP_058898666.1 and WP_082675927.1 and WP_099052087.1)

73. Zinc transport out via antiport
   Zinc [cytosol] + H+ [extracellular space] + Potassium [extracellular space] => H+ [cytosol] + Potassium [cytosol] + Zinc [extracellular space]
   Genes: WP_037092233.1

74. Copper transport via ABC system, EC 3.6.3.4
   ATP [cytosol] + H2O [cytosol] + Cu2+ [extracellular space] => ADP [cytosol] + Cu2+ [cytosol] + H+ [cytosol] + Phosphate [cytosol]
   Genes: WP_082675933.1

75. Copper export via ATPase, EC 3.6.3.4
   ATP [cytosol] + Cu2+ [cytosol] + H2O [cytosol] => ADP [cytosol] + H+ [cytosol] + Phosphate [cytosol] + Cu2+ [extracellular space]
   Genes: WP_028034409.1 or WP_082675933.1

Genes: WP_058899969.1, WP_019966668.1, WP_058897956.1, WP_058901058.1, WP_082676008.1, WP_099052084.1, WP_058899761.1, WP_058900463.1, WP_058900725.1, WP_058899608.1, WP_037092233.1, WP_058900692.1, WP_058901104.1, WP_082675933.1, WP_028034409.1, WP_058899077.1, WP_050473333.1, WP_058898842.1, WP_058899218.1, WP_058899183.1, WP_058899305.1, WP_058899856.1, WP_050474443.1, WP_019966439.1, WP_026356113.1, WP_058898290.1, WP_058900953.1, WP_058901131.1, WP_050471773.1, WP_058900076.1, WP_094462947.1, WP_099052125.1, WP_055454970.1, WP_058897957.1, WP_058900946.1, WP_058901129.1, WP_099052175.1, WP_058900866.1, WP_050473391.1, WP_058898288.1, WP_058898289.1, WP_058899716.1, WP_058900027.1, WP_058900759.1, WP_058901037.1, WP_058898497.1, WP_058899403.1, WP_058899136.1, WP_058899137.1, WP_082675970.1, WP_058899065.1, WP_019966460.1, WP_058899535.1, WP_058899536.1, WP_058899644.1, WP_082676066.1, WP_058898809.1, WP_058898810.1, WP_058898811.1, WP_082676142.1, WP_009452658.1, WP_050472829.1, WP_050472832.1, WP_058899598.1, WP_058899599.1, WP_058899600.1, WP_058899601.1, WP_050474132.1, WP_058897784.1, WP_050472225.1, WP_050470871.1, WP_058899489.1, WP_050472072.1, WP_050472074.1, WP_050472260.1, WP_058897900.1, WP_058898284.1, WP_058898285.1, WP_058898286.1, WP_058898287.1, WP_050472530.1, WP_058898665.1, WP_058898666.1, WP_058900333.1, WP_082675927.1, WP_058898138.1, WP_058898372.1, WP_058898817.1, WP_058897699.1, WP_058897700.1, WP_058897701.1, WP_058899520.1, WP_019963628.1, WP_058898177.1, WP_058899532.1, WP_099052076.1, WP_058899529.1, WP_050472347.1, WP_050474814.1, WP_058899108.1, WP_058898932.1, WP_058899130.1, WP_058899682.1, WP_099052087.1

Subsystem: Transport